Organism: Pterulicium gracile. Proteins placed by automatic annotation (unreviewed entries).

Sub-pathway: L-tryptophan from chorismate
Step 4 of 5: indole-3-glycerol-phosphate synthase (EC 4.1.1.48); phosphoribosylanthranilate isomerase (EC 5.3.1.24); anthranilate synthase (EC 4.1.3.27). Genes: BDV98DRAFT_538426 (A0A5C3QYF4)
  1-(2-carboxyphenylamino)-1-deoxy-D-ribulose 5-phosphate + H(+) = (1S,2R)-1-C-(indol-3-yl)glycerol 3-phosphate + CO2 + H2O [RHEA:23476]
  N-(5-phospho-beta-D-ribosyl)anthranilate = 1-(2-carboxyphenylamino)-1-deoxy-D-ribulose 5-phosphate [RHEA:21540]
  chorismate + L-glutamine = anthranilate + pyruvate + L-glutamate + H(+) [RHEA:21732]
Step 5 of 5: tryptophan synthase (EC 4.2.1.20). Genes: BDV98DRAFT_410763 (A0A5C3QM13), BDV98DRAFT_546192 (A0A5C3QQ51), BDV98DRAFT_591751 (A0A5C3QQY3)
  (1S,2R)-1-C-(indol-3-yl)glycerol 3-phosphate + L-serine = D-glyceraldehyde 3-phosphate + L-tryptophan + H2O [RHEA:10532]

Not placed at a step:
Other members. Genes: BDV98DRAFT_557960 (A0A5C3R7X2)

Pathway: L-tryptophan biosynthesis (amino-acid biosynthesis) in Pterulicium gracile.
